Protoporphyrin-IX biosynthesis in Hevea brasiliensis

Class: Porphyrin-containing compound metabolism. Proteins placed by automatic annotation (unreviewed entries).

Sub-pathway: 5-aminolevulinate from L-glutamyl-tRNA(Glu)
Step 1 of 2: glutamyl-tRNA reductase (EC 1.2.1.70). Genes: GH714_029965 (A0A6A6N3I0), GH714_003768 (A0A6A6NFG2), GH714_009596 (A0A6A6NG97)
  (S)-4-amino-5-oxopentanoate + tRNA(Glu) + NADP(+) = L-glutamyl-tRNA(Glu) + NADPH + H(+) [RHEA:12344]
Step 2 of 2: glutamate-1-semialdehyde 2,1-aminomutase (EC 5.4.3.8). Genes: GH714_000751 (A0A6A6LML3)
  (S)-4-amino-5-oxopentanoate = 5-aminolevulinate [RHEA:14265]

Sub-pathway: coproporphyrinogen-III from 5-aminolevulinate
Step 1 of 4: porphobilinogen synthase (EC 4.2.1.24). Genes: GH714_042612 (A0A6A6K0Y1), GH714_023870 (A0A6A6KS16), GH714_023473 (A0A6A6KTL7), GH714_001411 (A0A6A6L7Z4)
  2 5-aminolevulinate = porphobilinogen + 2 H2O + H(+) [RHEA:24064]
Step 3 of 4: uroporphyrinogen-III synthase (EC 4.2.1.75). Genes: GH714_005466 (A0A6A6MBK2), GH714_013789 (A0A6A6NGZ8)
  hydroxymethylbilane = uroporphyrinogen III + H2O [RHEA:18965]
Step 4 of 4: uroporphyrinogen decarboxylase (EC 4.1.1.37). Genes: GH714_010570 (A0A6A6KBF7), GH714_037829 (A0A6A6L7J9)
  uroporphyrinogen III + 4 H(+) = coproporphyrinogen III + 4 CO2 [RHEA:19865]

Sub-pathway: protoporphyrinogen-IX from coproporphyrinogen-III (O2 route)
Step 1 of 1: coproporphyrinogen oxidase (EC 1.3.3.3). Genes: GH714_042758 (A0A6A6K0C5), GH714_000185 (A0A6A6M5P7)
  coproporphyrinogen III + O2 + 2 H(+) = protoporphyrinogen IX + 2 CO2 + 2 H2O [RHEA:18257]

Sub-pathway: protoporphyrin-IX from protoporphyrinogen-IX
Step 1 of 1: protoporphyrinogen oxidase (EC 1.3.3.4). Genes: GH714_022103 (A0A6A6NIG7)
  protoporphyrinogen IX + 3 O2 = protoporphyrin IX + 3 H2O2 [RHEA:25576]

Not placed at a step:
Other members. Genes: GH714_042794 (A0A6A6JZF1), GH714_042731 (A0A6A6JZR8), GH714_012929 (A0A6A6M9W2)
